Organism: Schizophyllum amplum. Proteins placed by automatic annotation (unreviewed entries).

Sub-pathway: L-leucine from 3-methyl-2-oxobutanoate
Step 2 of 4: 3-isopropylmalate dehydratase (EC 4.2.1.33). Genes: BD626DRAFT_450676 (A0A550CU02)
  (2R,3S)-3-isopropylmalate = (2S)-2-isopropylmalate [RHEA:32287]
Step 3 of 4: 3-isopropylmalate dehydrogenase (EC 1.1.1.85). Genes: BD626DRAFT_545375 (A0A550CTS7)
  (2R,3S)-3-isopropylmalate + NAD(+) = 4-methyl-2-oxopentanoate + CO2 + NADH [RHEA:32271]

Pathway: L-leucine biosynthesis (amino-acid biosynthesis) in Schizophyllum amplum.
